# Cell cycle organisation > organelle division > plastid division > FtsZ ring placement > MinD-interacting factor (MCD1)

Organism: Trifolium pratense
Source: MapMan bin assignment (PLAZA 5.0)

Genes assigned to this bin (1):
- TPR.G38133

Identifier: 13.6.1.2.2
Parent bin: Cell cycle organisation > organelle division > plastid division > FtsZ ring placement
